Organism: Cryptococcus deuterogattii R265. Proteins placed by automatic annotation (unreviewed entries).

Member: 2-methoxy-6-polyprenyl-1,4-benzoquinol methylase (EC 2.1.1.201). Genes: COQ5 (CNBG_0420, A0A095C1T9)
  a 2-methoxy-6-(all-trans-polyprenyl)benzene-1,4-diol + S-adenosyl-L-methionine = a 5-methoxy-2-methyl-3-(all-trans-polyprenyl)benzene-1,4-diol + S-adenosyl-L-homocysteine + H(+) [RHEA:28286]
Member: 3-demethylubiquinol 3-O-methyltransferase (EC 2.1.1.64); polyprenyldihydroxybenzoate methyltransferase (EC 2.1.1.114). Genes: COQ3 (CNBG_3178, A0A095C9R4)
  a 3-demethylubiquinol + S-adenosyl-L-methionine = a ubiquinol + S-adenosyl-L-homocysteine + H(+) [RHEA:44380]
  a 3-demethylubiquinone + S-adenosyl-L-methionine = a ubiquinone + S-adenosyl-L-homocysteine [RHEA:81215]
  a 3,4-dihydroxy-5-(all-trans-polyprenyl)benzoate + S-adenosyl-L-methionine = a 4-hydroxy-3-methoxy-5-(all-trans-polyprenyl)benzoate + S-adenosyl-L-homocysteine + H(+) [RHEA:44452]
Member: 3-demethoxyubiquinol 3-hydroxylase (EC 1.14.99.60). Genes: COQ7 (CNBG_0573, A0A095C196)
  a 5-methoxy-2-methyl-3-(all-trans-polyprenyl)benzene-1,4-diol + AH2 + O2 = a 3-demethylubiquinol + A + H2O [RHEA:50908]
Member: 4-hydroxy-3-methoxy-5-polyprenylbenzoate decarboxylase (EC 4.1.1.130). Genes: COQ4 (CNBG_2985, A0A095C9N4)
  a 4-hydroxy-3-methoxy-5-(all-trans-polyprenyl)benzoate + H(+) = a 2-methoxy-6-(all-trans-polyprenyl)phenol + CO2 [RHEA:81179]

Pathway: ubiquinone biosynthesis (cofactor biosynthesis) in Cryptococcus deuterogattii R265.
